1-deoxy-D-xylulose 5-phosphate biosynthesis in Lachnobacterium bovis DSM 14045

Class: Metabolic intermediate biosynthesis. Proteins placed by automatic annotation (unreviewed entries).

Sub-pathway: 1-deoxy-D-xylulose 5-phosphate from D-glyceraldehyde 3-phosphate and pyruvate
Step 1 of 1: 1-deoxy-D-xylulose-5-phosphate synthase (EC 2.2.1.7). Genes: dxs (SAMN02910414_00090, A0A1H3F0W9)
  D-glyceraldehyde 3-phosphate + pyruvate + H(+) = 1-deoxy-D-xylulose 5-phosphate + CO2 [RHEA:12605]
